Glycolysis / Gluconeogenesis in Nocardia miyunensis NBRC 108239
Subsystem of EMBL GEMs Nocardia miyunensis NBRC 108239, a genome-scale metabolic model of Nocardia miyunensis NBRC 108239. It holds 24 reactions and 39 genes.
The model file names no subsystems; reactions are grouped by the subsystem or pathway that their identifiers have in BiGG, VMH, KEGG or MetaCyc, so a group may be only a fragment of its pathway.

1. Alcohol dehydrogenase (ethanol, NADP), EC 1.1.1.1, 1.1.1.184, 1.1.1.2
   Ethanol + NADP+ <-> Acetaldehyde + H+ + NADPH  (cytosol)
   Genes: WP_067664425.1 or WP_067668411.1 or WP_067679349.1 or WP_067683651.1

2. Enolase, EC 4.2.1.11
   D-Glycerate 2-phosphate <-> H2O + Phosphoenolpyruvate  (cytosol)
   Genes: WP_067670364.1 or WP_067680391.1

3. Pyruvate kinase, EC 2.7.1.40
   ADP + H+ + Phosphoenolpyruvate -> ATP + Pyruvate  (cytosol)
   Genes: WP_067668932.1 or WP_084530996.1

4. L-lactate dehydrogenase, EC 1.1.1.27
   L-Lactate + NAD+ <-> H+ + NADH + Pyruvate  (cytosol)
   Genes: WP_067679758.1

5. Pyruvate dehydrogenase, EC 2.3.1.12
   CoA + NAD+ + Pyruvate -> Acetyl-CoA + CO2 + NADH  (cytosol)
   Genes: WP_067668121.1 and WP_067674368.1 and WP_067683154.1

6. Phosphoenolpyruvate synthase, EC 2.7.9.2
   ATP + H2O + Pyruvate -> AMP + 2 H+ + Phosphoenolpyruvate + Phosphate  (cytosol)
   Genes: WP_067669908.1

7. Fructose-bisphosphate aldolase, EC 4.1.2.13
   D-Fructose 1,6-bisphosphate <-> Dihydroxyacetone phosphate + Glyceraldehyde 3-phosphate  (cytosol)
   Genes: WP_067668089.1 or WP_067676700.1 or WP_067683739.1

8. Triose-phosphate isomerase, EC 5.3.1.1
   Dihydroxyacetone phosphate <-> Glyceraldehyde 3-phosphate  (cytosol)
   Genes: WP_067677907.1

9. Fructose 6-phosphate aldolase, EC 4.1.2
   D-Fructose 6-phosphate <-> Dihydroxyacetone + Glyceraldehyde 3-phosphate  (cytosol)

10. Glyceraldehyde-3-phosphate dehydrogenase, EC 1.2.1.59
   Glyceraldehyde 3-phosphate + NAD+ + Phosphate <-> 3-Phospho-D-glyceroyl phosphate + H+ + NADH  (cytosol)
   Genes: WP_067677913.1

11. Phosphoglycerate kinase, EC 2.7.2.3
   3-Phospho-D-glycerate + ATP <-> 3-Phospho-D-glyceroyl phosphate + ADP  (cytosol)
   Genes: WP_067677910.1

12. Fructose-bisphosphatase, EC 3.1.3.11
   D-Fructose 1,6-bisphosphate + H2O -> D-Fructose 6-phosphate + Phosphate  (cytosol)
   Genes: WP_067675707.1 or WP_067681875.1

13. Glucose 6 phosphate isomerase, EC 5.3.1.9
   Beta D glucose 6 phosphate <-> D-Fructose 6-phosphate  (cytosol)

14. Glucose-6-phosphate isomerase, EC 5.3.1.9
   D-Glucose 6-phosphate <-> D-Fructose 6-phosphate  (cytosol)
   Genes: WP_067672194.1

15. Glycine-cleavage complex, EC 1.8.1.4
   NAD+ + Dihydrolipolprotein -> H+ + NADH + Lipoylprotein  (cytosol)
   Genes: WP_067673989.1 and WP_067674229.1

16. PEPCK re, EC 4.1.1.32
   GTP + Oxaloacetate -> CO2 + GDP + Phosphoenolpyruvate  (cytosol)
   Genes: WP_067673574.1

17. Phosphoglycerate mutase, EC 5.4.2.12
   D-Glycerate 2-phosphate <-> 3-Phospho-D-glycerate  (cytosol)
   Genes: WP_067663681.1 or WP_067665248.1 or WP_067667949.1 or WP_067677152.1 or WP_084531408.1

18. Glucose-6-phosphate phosphatase, EC 3.1.3.9
   D-Glucose 6-phosphate + H2O -> D-Glucose + Phosphate  (cytosol)
   Genes: WP_067663738.1

19. Hexokinase (D-glucose:ATP), EC 2.7.1.2
   ATP + D-Glucose -> ADP + D-Glucose 6-phosphate + H+  (cytosol)
   Genes: WP_067668294.1 or WP_067675169.1 or WP_067682794.1 or WP_084530857.1

20. 1,4-alpha-glucan branching enzyme (glycogen -> bglycogen), EC 2.4.1.18
   Glycogen -> Branching glycogen  (cytosol)
   Genes: WP_067670785.1

21. Glycogen debranching enzyme (bglycogen -> glycogen), EC 2.4.1.18
   Branching glycogen -> Glycogen  (cytosol)
   Genes: WP_067668808.1

22. Glycogen phosphorylase
   Glycogen + Phosphate -> D-Glucose 1-phosphate  (cytosol)
   Genes: WP_067670779.1 or WP_067670785.1

23. Glucose-1-phosphate adenylyltransferase, EC 2.7.7.27
   ATP + D-Glucose 1-phosphate + H+ -> ADPglucose + Diphosphate  (cytosol)
   Genes: WP_067667681.1

24. Glycogen synthase (ADPGlc), EC 2.4.1.21
   ADPglucose -> ADP + Glycogen + H+  (cytosol)